Fatty acid metabolism in Brettanomyces bruxellensis
Subsystem of ecModel_batch_curated (Yeast-Species-GEMs, ec_Dekkera_bruxellensis_GEM), a genome-scale metabolic model of Brettanomyces bruxellensis. It holds 119 reactions and 18 genes.

reaction | equation | compartment | EC | gene rule | PMID
r_0100: acetyl-CoA C-acyltransferase (palmitoyl-CoA) | 3-oxooctadecanoyl-CoA + coenzyme A => acetyl-CoA + palmitoyl-CoA | peroxisome | 2.3.1.16 | A0A3F2Y7V7_DEKBR | -
r_0123: acyl-CoA oxidase (hexadecanoyl-CoA) | oxygen + palmitoyl-CoA => hexadec-2-enoyl-CoA + hydrogen peroxide | peroxisome | 1.3.3.6 | A0A3F2XZM1_DEKBR | -
r_0101: acetyl-CoA C-acyltransferase (tetracosanoyl-CoA) | 3-oxohexacosanoyl-CoA + coenzyme A => acetyl-CoA + tetracosanoyl-CoA | peroxisome | 2.3.1.16 | A0A3F2Y7V7_DEKBR | -
r_2241: acyl-CoA oxidase (tetracosanoyl-CoA) | oxygen + tetracosanoyl-CoA => hydrogen peroxide + trans-tetracos-2-enoyl-CoA | peroxisome | 1.3.3.6 | A0A3F2XZM1_DEKBR | -
r_0102: acetyl-CoA C-acyltransferase (myristoyl-CoA) | 3-oxopalmitoyl-CoA + coenzyme A => acetyl-CoA + myristoyl-CoA | peroxisome | 2.3.1.16 | A0A3F2Y7V7_DEKBR | -
r_0125: acyl-CoA oxidase (tetradecanoyl-CoA) | myristoyl-CoA + oxygen => hydrogen peroxide + trans-tetradec-2-enoyl-CoA | peroxisome | 1.3.3.6 | A0A3F2XZM1_DEKBR | -
r_0105: acetyl-CoA C-acyltransferase (lauroyl-CoA) | 3-oxotetradecanoyl-CoA + coenzyme A => acetyl-CoA + lauroyl-CoA | peroxisome | 2.3.1.16 | A0A3F2Y7V7_DEKBR | -
r_0121: acyl-CoA oxidase (dodecanoyl-CoA) | lauroyl-CoA + oxygen => hydrogen peroxide + trans-dodec-2-enoyl-CoA | peroxisome | 1.3.3.6 | A0A3F2XZM1_DEKBR | -
r_0106: acetyl-CoA C-acyltransferase (octanoyl-CoA) | 3-oxodecanoyl-CoA + coenzyme A => acetyl-CoA + octanoyl-CoA | peroxisome | 2.3.1.16 | A0A3F2Y7V7_DEKBR | -
r_2238: acyl-CoA oxidase (octanoyl-CoA) | octanoyl-CoA + oxygen => hydrogen peroxide + trans-oct-2-enoyl-CoA | peroxisome | 1.3.3.6 | A0A3F2XZM1_DEKBR | -
r_0107: acetyl-CoA C-acyltransferase (decanoyl-CoA) | 3-oxolauroyl-CoA + coenzyme A => acetyl-CoA + decanoyl-CoA | peroxisome | 2.3.1.16 | A0A3F2Y7V7_DEKBR | -
r_0120: acyl-CoA oxidase (decanoyl-CoA) | decanoyl-CoA + oxygen => hydrogen peroxide + trans-dec-2-enoyl-CoA | peroxisome | 1.3.3.6 | A0A3F2XZM1_DEKBR | -
r_0122: acyl-CoA oxidase (hexacosanoyl-CoA) | hexacosanoyl-CoA + oxygen => hydrogen peroxide + trans-hexacos-2-enoyl-CoA | peroxisome | 1.3.3.6 | A0A3F2XZM1_DEKBR | -
r_2142: B-ketoacyl-ACP synthase (acetoacetyl-ACP) | acetyl-ACP + carboxyacetyl-ACP + H+ => carbon dioxide + ACP1 + acetoacetyl-ACP | mitochondrion | 2.3.1.41 | (A0A3F2XXQ2_DEKBR and A0A3F2XZI0_DEKBR) or (A0A3F2XXQ2_DEKBR and A0A3F2XY53_DEKBR) | -
r_2145: 3-oxoacyl-ACP reductase (3-hydroxybutanoyl-ACP) | H+ + NADPH + acetoacetyl-ACP => NADP(+) + 3-hydroxybutanoyl-ACP | mitochondrion | 1.1.1.100 | A0A3F2Y763_DEKBR | -
r_2151: enoyl-ACP reductase (butanoyl-ACP) | H+ + NADPH + trans-but-2-enoyl-ACP => NADP(+) + butanoyl-ACP | mitochondrion | 1.3.1.104 | A0A3F2Y7Y0_DEKBR | -
r_2143: B-ketoacyl-ACP synthase (3-oxo-hexanoyl-ACP) | carboxyacetyl-ACP + H+ + butanoyl-ACP => carbon dioxide + ACP1 + 3-oxo-hexanoyl-ACP | mitochondrion | 2.3.1.41 | (A0A3F2XXQ2_DEKBR and A0A3F2XZI0_DEKBR) or (A0A3F2XXQ2_DEKBR and A0A3F2XY53_DEKBR) | -
r_2146: 3-oxoacyl-ACP reductase (3-hydroxyhexanoyl-ACP) | H+ + NADPH + 3-oxo-hexanoyl-ACP => NADP(+) + 3-hydroxyhexanoyl-ACP | mitochondrion | 1.1.1.100 | A0A3F2Y763_DEKBR | -
r_2152: enoyl-ACP reductase (hexanoyl-ACP) | H+ + NADPH + trans-hex-2-enoyl-ACP => NADP(+) + hexanoyl-ACP | mitochondrion | 1.3.1.104 | A0A3F2Y7Y0_DEKBR | -
r_2144: B-ketoacyl-ACP synthase (3-oxo-octanoyl-ACP) | carboxyacetyl-ACP + H+ + hexanoyl-ACP => carbon dioxide + ACP1 + 3-oxo-octanoyl-ACP | mitochondrion | 2.3.1.41 | (A0A3F2XXQ2_DEKBR and A0A3F2XZI0_DEKBR) or (A0A3F2XXQ2_DEKBR and A0A3F2XY53_DEKBR) | -
r_2147: 3-oxoacyl-ACP reductase (3-hydroxyoctanoyl-ACP) | H+ + NADPH + 3-oxo-octanoyl-ACP => NADP(+) + 3-hydroxyoctanoyl-ACP | mitochondrion | 1.1.1.100 | A0A3F2Y763_DEKBR | -
r_2153: enoyl-ACP reductase (octanoyl-ACP) | H+ + NADPH + trans-oct-2-enoyl-ACP => NADP(+) + octanoyl-ACP | mitochondrion | 1.3.1.104 | A0A3F2Y7Y0_DEKBR | -
r_2242: acyl-CoA oxidase (palmitoleoyl-CoA) | oxygen + palmitoleoyl-CoA(4-) => hydrogen peroxide + trans-2,cis-9-hexadecadienoyl-CoA | peroxisome | 1.3.3.6 | A0A3F2XZM1_DEKBR | -
r_2245: acyl-CoA oxidase (oleoyl-CoA) | oleoyl-CoA + oxygen => hydrogen peroxide + trans-2,cis-9-octadecadienoyl-CoA | peroxisome | 1.3.3.6 | A0A3F2XZM1_DEKBR | -
r_2283: acetyl-CoA C-acyltransferase (acetyl-CoA) | coenzyme A + acetoacetyl-CoA => 2 acetyl-CoA | peroxisome | 2.3.1.16 | A0A3F2Y7V7_DEKBR | -
r_2284: acetyl-CoA C-acyltransferase (butanoyl-CoA) | coenzyme A + 3-oxohexanoyl-CoA => acetyl-CoA + butanoyl-CoA | peroxisome | 2.3.1.16 | A0A3F2Y7V7_DEKBR | -
r_2236: acyl-CoA oxidase (butanoyl-CoA) | oxygen + butanoyl-CoA => hydrogen peroxide + but-2-enoyl-CoA | peroxisome | 1.3.3.6 | A0A3F2XZM1_DEKBR | -
r_2285: acetyl-CoA C-acyltransferase (hexanoyl-CoA) | coenzyme A + 3-oxooctanoyl-CoA => acetyl-CoA + hexanoyl-CoA | peroxisome | 2.3.1.16 | A0A3F2Y7V7_DEKBR | -
r_2237: acyl-CoA oxidase (hexanoyl-CoA) | oxygen + hexanoyl-CoA => hydrogen peroxide + trans-hex-2-enoyl-CoA | peroxisome | 1.3.3.6 | A0A3F2XZM1_DEKBR | -
r_2286: acetyl-CoA C-acyltransferase (stearoyl-CoA) | coenzyme A + 3-oxoicosanoyl-CoA => acetyl-CoA + stearoyl-CoA | peroxisome | 2.3.1.16 | A0A3F2Y7V7_DEKBR | -
r_0124: acyl-CoA oxidase (octadecanoyl-CoA) | oxygen + stearoyl-CoA => hydrogen peroxide + trans-octadec-2-enoyl-CoA | peroxisome | 1.3.3.6 | A0A3F2XZM1_DEKBR | -
r_2287: acetyl-CoA C-acyltransferase (icosanoyl-CoA) | coenzyme A + 3-oxodocosanoyl-CoA => acetyl-CoA + icosanoyl-CoA | peroxisome | 2.3.1.16 | A0A3F2Y7V7_DEKBR | -
r_2239: acyl-CoA oxidase (icosanoyl-CoA) | oxygen + icosanoyl-CoA => hydrogen peroxide + trans-icos-2-enoyl-CoA | peroxisome | 1.3.3.6 | A0A3F2XZM1_DEKBR | -
r_2288: acetyl-CoA C-acyltransferase (docosanoyl-CoA) | coenzyme A + 3-oxotetracosanoyl-CoA => acetyl-CoA + docosanoyl-CoA | peroxisome | 2.3.1.16 | A0A3F2Y7V7_DEKBR | -
r_2240: acyl-CoA oxidase (docosanoyl-CoA) | oxygen + docosanoyl-CoA => hydrogen peroxide + trans-docos-2-enoyl-CoA | peroxisome | 1.3.3.6 | A0A3F2XZM1_DEKBR | -
r_2289: acetyl-CoA C-acyltransferase (cis-tetradec-7-enoyl-CoA) | coenzyme A + 3-oxo-cis-hexadec-9-enoyl-CoA => acetyl-CoA + cis-tetradec-7-enoyl-CoA | peroxisome | 2.3.1.16 | A0A3F2Y7V7_DEKBR | -
r_2243: acyl-CoA oxidase (cis-tetradec-7-enoyl-CoA) | oxygen + cis-tetradec-7-enoyl-CoA => hydrogen peroxide + trans-2,cis-7-tetradecadienoyl-CoA | peroxisome | 1.3.3.6 | A0A3F2XZM1_DEKBR | -
r_2290: acetyl-CoA C-acyltransferase (cis-dodec-5-enoyl-CoA) | coenzyme A + 3-oxo-cis-tetradec-7-enoyl-CoA => acetyl-CoA + cis-dodec-5-enoyl-CoA | peroxisome | 2.3.1.16 | A0A3F2Y7V7_DEKBR | -
r_2244: acyl-CoA oxidase (cis-dodec-5-enoyl-CoA) | oxygen + cis-dodec-5-enoyl-CoA => hydrogen peroxide + trans-2,cis-5-dodecadienoyl-CoA | peroxisome | 1.3.3.6 | A0A3F2XZM1_DEKBR | -
r_2291: acetyl-CoA C-acyltransferase (cis-dec-3-enoyl-CoA) | coenzyme A + 3-oxo-cis-dodec-5-enoyl-CoA => acetyl-CoA + cis-dec-3-enoyl-CoA | peroxisome | 2.3.1.16 | A0A3F2Y7V7_DEKBR | -
r_2292: acetyl-CoA C-acyltransferase (cis-hexadec-7-enoyl-CoA) | coenzyme A + 3-oxo-cis-octadec-9-enoyl-CoA => acetyl-CoA + cis-hexadec-7-enoyl-CoA | peroxisome | 2.3.1.16 | A0A3F2Y7V7_DEKBR | -
r_2246: acyl-CoA oxidase (cis-hexadec-7-enoyl-CoA) | oxygen + cis-hexadec-7-enoyl-CoA => hydrogen peroxide + trans-2,cis-7-hexadecadienoyl-CoA | peroxisome | 1.3.3.6 | A0A3F2XZM1_DEKBR | -
r_2293: acetyl-CoA C-acyltransferase (cis-tetradec-5-enoyl-CoA) | coenzyme A + 3-oxo-cis-hexadec-7-enoyl-CoA => acetyl-CoA + cis-tetradec-5-enoyl-CoA | peroxisome | 2.3.1.16 | A0A3F2Y7V7_DEKBR | -
r_2247: acyl-CoA oxidase (cis-tetradec-5-enoyl-CoA) | oxygen + cis-tetradec-5-enoyl-CoA => hydrogen peroxide + trans-2,cis-5-tetradecadienoyl-CoA | peroxisome | 1.3.3.6 | A0A3F2XZM1_DEKBR | -
r_2294: acetyl-CoA C-acyltransferase (cis-dodec-3-enoyl-CoA) | coenzyme A + 3-oxo-cis-tetradec-5-enoyl-CoA => acetyl-CoA + cis-dodec-3-enoyl-CoA | peroxisome | 2.3.1.16 | A0A3F2Y7V7_DEKBR | -
r_0103: acetyl-CoA C-acetyltransferase | 2 acetyl-CoA => acetoacetyl-CoA + coenzyme A | cytoplasm | 2.3.1.9 | A0A3F2Y8B3_DEKBR | -
r_0103_REV: acetyl-CoA C-acetyltransferase (reversible) | acetoacetyl-CoA + coenzyme A => 2 acetyl-CoA | cytoplasm | 2.3.1.9 | A0A3F2Y8B3_DEKBR | -
r_0109: acetyl-CoA carboxylase, reaction | acetyl-CoA + ATP + bicarbonate => ADP + H+ + malonyl-CoA + phosphate | cytoplasm | 6.3.4.14 | A0A3F2Y9Z9_DEKBR and A0A3F2Y206_DEKBR | -
r_2140No1: fatty-acyl-CoA synthase (n-C16:0CoA) (No1) | acetyl-CoA + 21 H+ + 7 malonyl-CoA + 14 NADPH + 2.3148e-06 prot_A0A3F2Y2X4 + 2.3148e-06 prot_A0A3F2Y5H0 => 7 carbon dioxide + 7 coenzyme A + 7 H2O + 14 NADP(+) + palmitoyl-CoA | cytoplasm | - | A0A3F2Y2X4_DEKBR and A0A3F2Y5H0_DEKBR | -
r_2141No1: fatty-acyl-CoA synthase (n-C18:0CoA) (No1) | acetyl-CoA + 24 H+ + 8 malonyl-CoA + 16 NADPH + 2.3148e-06 prot_A0A3F2Y2X4 + 2.3148e-06 prot_A0A3F2Y5H0 => 8 carbon dioxide + 8 coenzyme A + 8 H2O + 16 NADP(+) + stearoyl-CoA | cytoplasm | - | A0A3F2Y2X4_DEKBR and A0A3F2Y5H0_DEKBR | -
r_0104: acetyl-CoA C-acetyltransferase | 2 acetyl-CoA => acetoacetyl-CoA + coenzyme A | mitochondrion | 2.3.1.9 | A0A3F2Y8B3_DEKBR | -
r_0104_REV: acetyl-CoA C-acetyltransferase (reversible) | acetoacetyl-CoA + coenzyme A => 2 acetyl-CoA | mitochondrion | 2.3.1.9 | A0A3F2Y8B3_DEKBR | -
r_0108: acetyl-Coa carboxylase | acetyl-CoA + ATP + bicarbonate => ADP + H+ + malonyl-CoA + phosphate | mitochondrion | 6.3.4.14, 6.4.1.2 | A0A3F2Y206_DEKBR | -
r_2175: trans-2-enoyl-CoA reductase (n-C14:0CoA) | H+ + NADPH + trans-tetradec-2-enoyl-CoA => myristoyl-CoA + NADP(+) | endoplasmic reticulum membrane | 1.3.1.93 | A0A3F2Y3T6_DEKBR | -
r_2195_REV: fatty-acid--CoA ligase (tetradecanoate), ER membrane (reversible) | myristoyl-CoA + AMP + diphosphate => coenzyme A + ATP + myristate | endoplasmic reticulum membrane | 6.2.1.3 | A0A3F2Y457_DEKBR | -
r_2195: fatty-acid--CoA ligase (tetradecanoate), ER membrane | coenzyme A + ATP + myristate => myristoyl-CoA + AMP + diphosphate | endoplasmic reticulum membrane | 6.2.1.3 | A0A3F2Y457_DEKBR | -
r_2176: trans-2-enoyl-CoA reductase (n-C16:0CoA) | H+ + NADPH + trans-hexadec-2-enoyl-CoA => palmitoyl-CoA + NADP(+) | endoplasmic reticulum membrane | 1.3.1.93 | A0A3F2Y3T6_DEKBR | -
r_2182: palmitoyl-CoA desaturase (n-C16:0CoA -> n-C16:1CoA), ER membrane | H+ + palmitoyl-CoA + oxygen + NADH => 2 H2O + palmitoleoyl-CoA(4-) + NAD | endoplasmic reticulum membrane | 1.14.19.1 | A0A3F2Y5I6_DEKBR | -
r_2197_REV: fatty-acid--CoA ligase (hexadecenoate), ER membrane (reversible) | palmitoleoyl-CoA(4-) + AMP + diphosphate => coenzyme A + ATP + palmitoleate | endoplasmic reticulum membrane | 6.2.1.3 | A0A3F2Y457_DEKBR | -
r_2197: fatty-acid--CoA ligase (hexadecenoate), ER membrane | coenzyme A + ATP + palmitoleate => palmitoleoyl-CoA(4-) + AMP + diphosphate | endoplasmic reticulum membrane | 6.2.1.3 | A0A3F2Y457_DEKBR | -
r_2196_REV: fatty-acid--CoA ligase (hexadecanoate), ER membrane (reversible) | palmitoyl-CoA + AMP + diphosphate => coenzyme A + ATP + palmitate | endoplasmic reticulum membrane | 6.2.1.3 | A0A3F2Y457_DEKBR | -
r_2196: fatty-acid--CoA ligase (hexadecanoate), ER membrane | coenzyme A + ATP + palmitate => palmitoyl-CoA + AMP + diphosphate | endoplasmic reticulum membrane | 6.2.1.3 | A0A3F2Y457_DEKBR | -
r_2156No1: elongase II (3-oxooctadecanoyl-CoA) (No1) | malonyl-CoA [endoplasmic reticulum membrane] + H+ [endoplasmic reticulum membrane] + palmitoyl-CoA [endoplasmic reticulum membrane] + 2.7778e-06 prot_A0A3F2XYM5 [cytoplasm] => carbon dioxide [endoplasmic reticulum membrane] + coenzyme A [endoplasmic reticulum membrane] + 3-oxooctadecanoyl-CoA [endoplasmic reticulum membrane] | several | - | A0A3F2XYM5_DEKBR | -
r_2177: trans-2-enoyl-CoA reductase (n-C18:0CoA) | H+ + NADPH + trans-octadec-2-enoyl-CoA => stearoyl-CoA + NADP(+) | endoplasmic reticulum membrane | 1.3.1.93 | A0A3F2Y3T6_DEKBR | -
r_2183: stearoyl-CoA desaturase (n-C18:0CoA -> n-C18:1CoA), ER membrane | H+ + stearoyl-CoA + oxygen + NADH => 2 H2O + NAD + oleoyl-CoA | endoplasmic reticulum membrane | 1.14.19.1 | A0A3F2Y5I6_DEKBR | -
r_2199_REV: fatty-acid--CoA ligase (octadecenoate), ER membrane (reversible) | oleoyl-CoA + AMP + diphosphate => coenzyme A + ATP + oleate | endoplasmic reticulum membrane | 6.2.1.3 | A0A3F2Y457_DEKBR | -
r_2199: fatty-acid--CoA ligase (octadecenoate), ER membrane | coenzyme A + ATP + oleate => oleoyl-CoA + AMP + diphosphate | endoplasmic reticulum membrane | 6.2.1.3 | A0A3F2Y457_DEKBR | -
r_2198_REV: fatty-acid--CoA ligase (octadecanoate), ER membrane (reversible) | stearoyl-CoA + AMP + diphosphate => coenzyme A + ATP + stearate | endoplasmic reticulum membrane | 6.2.1.3 | A0A3F2Y457_DEKBR | -
r_2198: fatty-acid--CoA ligase (octadecanoate), ER membrane | coenzyme A + ATP + stearate => stearoyl-CoA + AMP + diphosphate | endoplasmic reticulum membrane | 6.2.1.3 | A0A3F2Y457_DEKBR | -
arm_r_2157: elongase II or III (3-oxoicosanoyl-CoA) (arm) | malonyl-CoA + H+ + stearoyl-CoA => pmet_r_2157 | endoplasmic reticulum membrane | - | A0A3F2XYM5_DEKBR or A0A3F2XZ99_DEKBR | -
r_2157No1: elongase II or III (3-oxoicosanoyl-CoA) (No1) | 2.7778e-06 prot_A0A3F2XYM5 [cytoplasm] + pmet_r_2157 [endoplasmic reticulum membrane] => carbon dioxide [endoplasmic reticulum membrane] + coenzyme A [endoplasmic reticulum membrane] + 3-oxoicosanoyl-CoA [endoplasmic reticulum membrane] | several | - | A0A3F2XYM5_DEKBR | -
r_2157No2: elongase II or III (3-oxoicosanoyl-CoA) (No2) | pmet_r_2157 [endoplasmic reticulum membrane] + 2.7778e-06 prot_A0A3F2XZ99 [cytoplasm] => carbon dioxide [endoplasmic reticulum membrane] + coenzyme A [endoplasmic reticulum membrane] + 3-oxoicosanoyl-CoA [endoplasmic reticulum membrane] | several | - | A0A3F2XZ99_DEKBR | -
r_2178: trans-2-enoyl-CoA reductase (n-C20:0CoA) | H+ + NADPH + trans-icos-2-enoyl-CoA => icosanoyl-CoA + NADP(+) | endoplasmic reticulum membrane | 1.3.1.93 | A0A3F2Y3T6_DEKBR | -
arm_r_2158: elongase II or III (3-oxodocosanoyl-CoA) (arm) | malonyl-CoA + H+ + icosanoyl-CoA => pmet_r_2158 | endoplasmic reticulum membrane | - | A0A3F2XYM5_DEKBR or A0A3F2XZ99_DEKBR | -
r_2158No1: elongase II or III (3-oxodocosanoyl-CoA) (No1) | 2.7778e-06 prot_A0A3F2XYM5 [cytoplasm] + pmet_r_2158 [endoplasmic reticulum membrane] => carbon dioxide [endoplasmic reticulum membrane] + coenzyme A [endoplasmic reticulum membrane] + 3-oxodocosanoyl-CoA [endoplasmic reticulum membrane] | several | - | A0A3F2XYM5_DEKBR | -
r_2158No2: elongase II or III (3-oxodocosanoyl-CoA) (No2) | 2.7778e-06 prot_A0A3F2XZ99 [cytoplasm] + pmet_r_2158 [endoplasmic reticulum membrane] => carbon dioxide [endoplasmic reticulum membrane] + coenzyme A [endoplasmic reticulum membrane] + 3-oxodocosanoyl-CoA [endoplasmic reticulum membrane] | several | - | A0A3F2XZ99_DEKBR | -
r_2179: trans-2-enoyl-CoA reductase (n-C22:0CoA) | H+ + NADPH + trans-docos-2-enoyl-CoA => docosanoyl-CoA + NADP(+) | endoplasmic reticulum membrane | 1.3.1.93 | A0A3F2Y3T6_DEKBR | -
arm_r_2159: elongase II or III (3-oxotetracosanoyl-CoA) (arm) | malonyl-CoA + H+ + docosanoyl-CoA => pmet_r_2159 | endoplasmic reticulum membrane | - | A0A3F2XYM5_DEKBR or A0A3F2XZ99_DEKBR | -
r_2159No1: elongase II or III (3-oxotetracosanoyl-CoA) (No1) | 2.7778e-06 prot_A0A3F2XYM5 [cytoplasm] + pmet_r_2159 [endoplasmic reticulum membrane] => carbon dioxide [endoplasmic reticulum membrane] + coenzyme A [endoplasmic reticulum membrane] + 3-oxotetracosanoyl-CoA [endoplasmic reticulum membrane] | several | - | A0A3F2XYM5_DEKBR | -
r_2159No2: elongase II or III (3-oxotetracosanoyl-CoA) (No2) | 2.7778e-06 prot_A0A3F2XZ99 [cytoplasm] + pmet_r_2159 [endoplasmic reticulum membrane] => carbon dioxide [endoplasmic reticulum membrane] + coenzyme A [endoplasmic reticulum membrane] + 3-oxotetracosanoyl-CoA [endoplasmic reticulum membrane] | several | - | A0A3F2XZ99_DEKBR | -
r_2180: trans-2-enoyl-CoA reductase (n-C24:0CoA) | H+ + NADPH + trans-tetracos-2-enoyl-CoA => tetracosanoyl-CoA + NADP(+) | endoplasmic reticulum membrane | 1.3.1.93 | A0A3F2Y3T6_DEKBR | -
r_2160No1: elongase III (3-oxohexacosanoyl-CoA) (No1) | malonyl-CoA [endoplasmic reticulum membrane] + H+ [endoplasmic reticulum membrane] + tetracosanoyl-CoA [endoplasmic reticulum membrane] + 2.7778e-06 prot_A0A3F2XZ99 [cytoplasm] => carbon dioxide [endoplasmic reticulum membrane] + coenzyme A [endoplasmic reticulum membrane] + 3-oxohexacosanoyl-CoA [endoplasmic reticulum membrane] | several | - | A0A3F2XZ99_DEKBR | -
r_2181: trans-2-enoyl-CoA reductase (n-C26:0CoA) | H+ + NADPH + trans-hexacos-2-enoyl-CoA => NADP(+) + hexacosanoyl-CoA | endoplasmic reticulum membrane | 1.3.1.93 | A0A3F2Y3T6_DEKBR | -
r_2194: fatty-acid--CoA ligase (dodecanoate), ER membrane | coenzyme A + ATP + laurate => lauroyl-CoA + AMP + diphosphate | endoplasmic reticulum membrane | 6.2.1.3 | A0A3F2Y457_DEKBR | -
r_2194_REV: fatty-acid--CoA ligase (dodecanoate), ER membrane (reversible) | lauroyl-CoA + AMP + diphosphate => coenzyme A + ATP + laurate | endoplasmic reticulum membrane | 6.2.1.3 | A0A3F2Y457_DEKBR | -
r_2200: fatty-acid--CoA ligase (dodecanoate), lipid particle | coenzyme A + ATP + laurate => diphosphate + AMP + lauroyl-CoA | lipid particle | 6.2.1.3 | A0A3F2Y457_DEKBR | -
r_2200_REV: fatty-acid--CoA ligase (dodecanoate), lipid particle (reversible) | diphosphate + AMP + lauroyl-CoA => coenzyme A + ATP + laurate | lipid particle | 6.2.1.3 | A0A3F2Y457_DEKBR | -
r_2201: fatty-acid--CoA ligase (tetradecanoate), lipid particle | coenzyme A + ATP + myristate => diphosphate + AMP + myristoyl-CoA | lipid particle | 6.2.1.3 | A0A3F2Y457_DEKBR | -
r_2201_REV: fatty-acid--CoA ligase (tetradecanoate), lipid particle (reversible) | diphosphate + AMP + myristoyl-CoA => coenzyme A + ATP + myristate | lipid particle | 6.2.1.3 | A0A3F2Y457_DEKBR | -
r_2202: fatty-acid--CoA ligase (hexadecanoate), lipid particle | coenzyme A + ATP + palmitate => diphosphate + AMP + palmitoyl-CoA | lipid particle | 6.2.1.3 | A0A3F2Y457_DEKBR | -
r_2202_REV: fatty-acid--CoA ligase (hexadecanoate), lipid particle (reversible) | diphosphate + AMP + palmitoyl-CoA => coenzyme A + ATP + palmitate | lipid particle | 6.2.1.3 | A0A3F2Y457_DEKBR | -
r_2203: fatty-acid--CoA ligase (hexadecenoate), lipid particle | coenzyme A + ATP + palmitoleate => diphosphate + AMP + palmitoleoyl-CoA(4-) | lipid particle | 6.2.1.3 | A0A3F2Y457_DEKBR | -
r_2203_REV: fatty-acid--CoA ligase (hexadecenoate), lipid particle (reversible) | diphosphate + AMP + palmitoleoyl-CoA(4-) => coenzyme A + ATP + palmitoleate | lipid particle | 6.2.1.3 | A0A3F2Y457_DEKBR | -
r_2204: fatty-acid--CoA ligase (octadecanoate), lipid particle | coenzyme A + ATP + stearate => diphosphate + AMP + stearoyl-CoA | lipid particle | 6.2.1.3 | A0A3F2Y457_DEKBR | -
r_2204_REV: fatty-acid--CoA ligase (octadecanoate), lipid particle (reversible) | diphosphate + AMP + stearoyl-CoA => coenzyme A + ATP + stearate | lipid particle | 6.2.1.3 | A0A3F2Y457_DEKBR | -
r_2205: fatty-acid--CoA ligase (octadecenoate), lipid particle | coenzyme A + ATP + oleate => diphosphate + AMP + oleoyl-CoA | lipid particle | 6.2.1.3 | A0A3F2Y457_DEKBR | -
r_2205_REV: fatty-acid--CoA ligase (octadecenoate), lipid particle (reversible) | diphosphate + AMP + oleoyl-CoA => coenzyme A + ATP + oleate | lipid particle | 6.2.1.3 | A0A3F2Y457_DEKBR | -
r_2209: fatty-acid--CoA ligase (arachidate), cell envelope | ATP + coenzyme A + arachidate => AMP + diphosphate + icosanoyl-CoA | cell envelope | 6.2.1.3 | A0A3F2Y457_DEKBR | -
r_2209_REV: fatty-acid--CoA ligase (arachidate), cell envelope (reversible) | AMP + diphosphate + icosanoyl-CoA => ATP + coenzyme A + arachidate | cell envelope | 6.2.1.3 | A0A3F2Y457_DEKBR | -
r_2210: fatty-acid--CoA ligase (behenate), cell envelope | ATP + coenzyme A + behenate => AMP + diphosphate + docosanoyl-CoA | cell envelope | 6.2.1.3 | A0A3F2Y457_DEKBR | -
r_2210_REV: fatty-acid--CoA ligase (behenate), cell envelope (reversible) | AMP + diphosphate + docosanoyl-CoA => ATP + coenzyme A + behenate | cell envelope | 6.2.1.3 | A0A3F2Y457_DEKBR | -
r_2211: fatty-acid--CoA ligase (lignoceric acid), cell envelope | ATP + coenzyme A + lignoceric acid => AMP + diphosphate + tetracosanoyl-CoA | cell envelope | 6.2.1.3 | A0A3F2Y457_DEKBR | -
r_2211_REV: fatty-acid--CoA ligase (lignoceric acid), cell envelope (reversible) | AMP + diphosphate + tetracosanoyl-CoA => ATP + coenzyme A + lignoceric acid | cell envelope | 6.2.1.3 | A0A3F2Y457_DEKBR | -
r_2212: fatty-acid--CoA ligase (cerotic acid), cell envelope | ATP + coenzyme A + cerotic acid => AMP + diphosphate + hexacosanoyl-CoA | cell envelope | 6.2.1.3 | A0A3F2Y457_DEKBR | -
r_2212_REV: fatty-acid--CoA ligase (cerotic acid), cell envelope (reversible) | AMP + diphosphate + hexacosanoyl-CoA => ATP + coenzyme A + cerotic acid | cell envelope | 6.2.1.3 | A0A3F2Y457_DEKBR | -
r_2168No1: B-hydroxyacyl-CoA dehydratase (trans-tetradec-2-enoyl-CoA) (No1) | (S)-3-hydroxytetradecanoyl-CoA [endoplasmic reticulum membrane] + 6.3131e-11 prot_A0A3F2XYD2 [cytoplasm] => H2O [endoplasmic reticulum membrane] + trans-tetradec-2-enoyl-CoA [endoplasmic reticulum membrane] | several | - | A0A3F2XYD2_DEKBR | -
r_2168_REVNo1: B-hydroxyacyl-CoA dehydratase (trans-tetradec-2-enoyl-CoA) (reversible) (No1) | H2O [endoplasmic reticulum membrane] + trans-tetradec-2-enoyl-CoA [endoplasmic reticulum membrane] + 6.3131e-11 prot_A0A3F2XYD2 [cytoplasm] => (S)-3-hydroxytetradecanoyl-CoA [endoplasmic reticulum membrane] | several | - | A0A3F2XYD2_DEKBR | -
r_2169No1: B-hydroxyacyl-CoA dehydratase (trans-hexadec-2-enoyl-CoA) (No1) | (S)-3-hydroxypalmitoyl-CoA [endoplasmic reticulum membrane] + 6.3131e-11 prot_A0A3F2XYD2 [cytoplasm] => H2O [endoplasmic reticulum membrane] + trans-hexadec-2-enoyl-CoA [endoplasmic reticulum membrane] | several | - | A0A3F2XYD2_DEKBR | -
r_2169_REVNo1: B-hydroxyacyl-CoA dehydratase (trans-hexadec-2-enoyl-CoA) (reversible) (No1) | H2O [endoplasmic reticulum membrane] + trans-hexadec-2-enoyl-CoA [endoplasmic reticulum membrane] + 6.3131e-11 prot_A0A3F2XYD2 [cytoplasm] => (S)-3-hydroxypalmitoyl-CoA [endoplasmic reticulum membrane] | several | - | A0A3F2XYD2_DEKBR | -
r_2170No1: B-hydroxyacyl-CoA dehydratase (trans-octadec-2-enoyl-CoA) (No1) | 3-hydroxyoctadecanoyl-CoA [endoplasmic reticulum membrane] + 6.3131e-11 prot_A0A3F2XYD2 [cytoplasm] => H2O [endoplasmic reticulum membrane] + trans-octadec-2-enoyl-CoA [endoplasmic reticulum membrane] | several | - | A0A3F2XYD2_DEKBR | -
r_2170_REVNo1: B-hydroxyacyl-CoA dehydratase (trans-octadec-2-enoyl-CoA) (reversible) (No1) | H2O [endoplasmic reticulum membrane] + trans-octadec-2-enoyl-CoA [endoplasmic reticulum membrane] + 6.3131e-11 prot_A0A3F2XYD2 [cytoplasm] => 3-hydroxyoctadecanoyl-CoA [endoplasmic reticulum membrane] | several | - | A0A3F2XYD2_DEKBR | -
r_2171No1: B-hydroxyacyl-CoA dehydratase (trans-icos-2-enoyl-CoA) (No1) | 3-hydroxyicosanoyl-CoA [endoplasmic reticulum membrane] + 6.3131e-11 prot_A0A3F2XYD2 [cytoplasm] => H2O [endoplasmic reticulum membrane] + trans-icos-2-enoyl-CoA [endoplasmic reticulum membrane] | several | - | A0A3F2XYD2_DEKBR | -
r_2171_REVNo1: B-hydroxyacyl-CoA dehydratase (trans-icos-2-enoyl-CoA) (reversible) (No1) | H2O [endoplasmic reticulum membrane] + trans-icos-2-enoyl-CoA [endoplasmic reticulum membrane] + 6.3131e-11 prot_A0A3F2XYD2 [cytoplasm] => 3-hydroxyicosanoyl-CoA [endoplasmic reticulum membrane] | several | - | A0A3F2XYD2_DEKBR | -
r_2172No1: B-hydroxyacyl-CoA dehydratase (trans-docos-2-enoyl-CoA) (No1) | 3-hydroxydocosanoyl-CoA [endoplasmic reticulum membrane] + 6.3131e-11 prot_A0A3F2XYD2 [cytoplasm] => H2O [endoplasmic reticulum membrane] + trans-docos-2-enoyl-CoA [endoplasmic reticulum membrane] | several | - | A0A3F2XYD2_DEKBR | -
r_2172_REVNo1: B-hydroxyacyl-CoA dehydratase (trans-docos-2-enoyl-CoA) (reversible) (No1) | H2O [endoplasmic reticulum membrane] + trans-docos-2-enoyl-CoA [endoplasmic reticulum membrane] + 6.3131e-11 prot_A0A3F2XYD2 [cytoplasm] => 3-hydroxydocosanoyl-CoA [endoplasmic reticulum membrane] | several | - | A0A3F2XYD2_DEKBR | -
r_2173No1: B-hydroxyacyl-CoA dehydratase (trans-tetracos-2-enoyl-CoA) (No1) | 3-hydroxytetracosanoyl-CoA [endoplasmic reticulum membrane] + 6.3131e-11 prot_A0A3F2XYD2 [cytoplasm] => H2O [endoplasmic reticulum membrane] + trans-tetracos-2-enoyl-CoA [endoplasmic reticulum membrane] | several | - | A0A3F2XYD2_DEKBR | -
r_2173_REVNo1: B-hydroxyacyl-CoA dehydratase (trans-tetracos-2-enoyl-CoA) (reversible) (No1) | H2O [endoplasmic reticulum membrane] + trans-tetracos-2-enoyl-CoA [endoplasmic reticulum membrane] + 6.3131e-11 prot_A0A3F2XYD2 [cytoplasm] => 3-hydroxytetracosanoyl-CoA [endoplasmic reticulum membrane] | several | - | A0A3F2XYD2_DEKBR | -
r_2174No1: B-hydroxyacyl-CoA dehydratase (trans-hexacos-2-enoyl-CoA) (No1) | (S)-3-hydroxyhexacosanoyl-CoA [endoplasmic reticulum membrane] + 6.3131e-11 prot_A0A3F2XYD2 [cytoplasm] => H2O [endoplasmic reticulum membrane] + trans-hexacos-2-enoyl-CoA [endoplasmic reticulum membrane] | several | - | A0A3F2XYD2_DEKBR | -
r_2174_REVNo1: B-hydroxyacyl-CoA dehydratase (trans-hexacos-2-enoyl-CoA) (reversible) (No1) | H2O [endoplasmic reticulum membrane] + trans-hexacos-2-enoyl-CoA [endoplasmic reticulum membrane] + 6.3131e-11 prot_A0A3F2XYD2 [cytoplasm] => (S)-3-hydroxyhexacosanoyl-CoA [endoplasmic reticulum membrane] | several | - | A0A3F2XYD2_DEKBR | -

Genes: A0A3F2Y7V7_DEKBR, A0A3F2Y8B3_DEKBR, A0A3F2Y206_DEKBR, A0A3F2Y9Z9_DEKBR, A0A3F2XZM1_DEKBR, A0A3F2XXQ2_DEKBR, A0A3F2XZI0_DEKBR, A0A3F2XY53_DEKBR, A0A3F2Y763_DEKBR, A0A3F2Y7Y0_DEKBR, A0A3F2Y3T6_DEKBR, A0A3F2Y5I6_DEKBR, A0A3F2Y457_DEKBR, A0A3F2Y2X4_DEKBR, A0A3F2Y5H0_DEKBR, A0A3F2XYM5_DEKBR, A0A3F2XZ99_DEKBR, A0A3F2XYD2_DEKBR